Organism: Flavobacterium luteum. Proteins placed by automatic annotation (unreviewed entries).

Sub-pathway: CMP-3-deoxy-D-manno-octulosonate from 3-deoxy-D-manno-octulosonate and CTP
Step 1 of 1: 3-deoxy-manno-octulosonate cytidylyltransferase (EC 2.7.7.38). Genes: kdsB (F6464_02995, A0A7J5AKD2)
  3-deoxy-alpha-D-manno-oct-2-ulosonate + CTP = CMP-3-deoxy-beta-D-manno-octulosonate + diphosphate [RHEA:23448]

Pathway: CMP-3-deoxy-D-manno-octulosonate biosynthesis (nucleotide-sugar biosynthesis) in Flavobacterium luteum.
